EMBL GEMs Lactobacillus mellifer Bin4: Membrane Metabolism
Organism: Lactobacillus mellifer Bin4
9 reactions.
The model file names no subsystems; reactions are grouped by the subsystem or pathway that their identifiers have in BiGG, VMH, KEGG or MetaCyc, so a group may be only a fragment of its pathway.

reaction | equation | compartment | EC | gene rule | PMID
FASm220 | 3 H+ + (S)-Methylmalonyl-CoA + 2 NADPH + Arachidic acid → CO2 + CoA + H2O + 2 NADP+ + Methyl behenic acid | cytosol | - | - | -
FASm240 | 3 H+ + (S)-Methylmalonyl-CoA + 2 NADPH + Methyl behenic acid → CO2 + CoA + H2O + 2 NADP+ + Dimethyl lignoceric acid | cytosol | - | - | -
FASm260 | 3 H+ + (S)-Methylmalonyl-CoA + 2 NADPH + Dimethyl lignoceric acid → CO2 + CoA + H2O + 2 NADP+ + Tri-methyl hexacosanoate | cytosol | - | - | -
FASm280 | 3 H+ + (S)-Methylmalonyl-CoA + 2 NADPH + Tri-methyl hexacosanoate → CO2 + CoA + H2O + 2 NADP+ + Tetra-methyl octacosanoate | cytosol | - | - | -
PDIMAS | 2 H+ + 2 Tetra-methyl octacosanoate + Phthiocerol A → 2 H2O + Phthiocerol dimycocerosate A (Mtb) | cytosol | - | - | -
PREPTHS | 14 H+ + 2 Malonyl-CoA + 2 (S)-Methylmalonyl-CoA + 10 NADPH + Eicosanoyl-ACP (n-C20:0) → 2 CO2 + 4 CoA + 5 H2O + 10 NADP+ + Phthiocerol precursor bound ACP | cytosol | - | - | -
PREPHACPH | H2O + Phthiocerol precursor bound ACP → Acyl carrier protein + H+ + Phthiocerol precursor | cytosol | - | - | -
PHTHDLS | H+ + Phthiocerol precursor → CO2 + Phthiodolone | cytosol | - | - | -
PHTHS | S-Adenosyl-L-methionine + NADPH + Phthiodolone → S-Adenosyl-L-homocysteine + NADP+ + Phthiocerol A | cytosol | - | - | -